L-threonine biosynthesis in candidate division MSBL1 archaeon SCGC-AAA259B11

Class: Amino-acid biosynthesis. Proteins placed by automatic annotation (unreviewed entries).

Sub-pathway: L-threonine from L-aspartate
Step 5 of 5: threonine synthase (EC 4.2.3.1). Genes: AKJ61_01415 (A0A133U7G3), AKJ61_01125 (A0A133U7R7)
  O-phospho-L-homoserine + H2O = L-threonine + phosphate [RHEA:10840]
